MapMan bin: Multi-process regulation > TOR (Target Of Rapamycin) signalling > TOR kinase substrates > S6K-dependent protein translation regulator (MRF)
Species: Chlamydomonas reinhardtii
Database: MapMan bin assignment (PLAZA 5.0)
Identifier: 27.10.2.2
Parent bin: Multi-process regulation > TOR (Target Of Rapamycin) signalling > TOR kinase substrates

Genes assigned to this bin (1):
- CHLRE_09g415800v5 (uncharacterized protein)
